Organism: Chenopodium quinoa
Source: MapMan bin assignment (PLAZA 5.0)

Genes assigned to this bin (2):
- AUR62026972
- LOC110683094 (carotene epsilon-monooxygenase, chloroplastic-like)

MapMan bin: Secondary metabolism > terpenoids > carotenoid biosynthesis > xanthophylls > carotenoid hydroxylase activities > carotenoid epsilon-ring hydroxylase (LUT1)
Identifier: 9.1.6.2.1.3
Parent bin: Secondary metabolism > terpenoids > carotenoid biosynthesis > xanthophylls > carotenoid hydroxylase activities
